A KEGG organism pathway
Organism: Candidatus Megaera endosymbiont of Mesostigma viride (Prokaryotes > Bacteria > Alphaproteobacteria > Megaera)
The steps and any description are KEGG's general ones. This genome's genes are matched to them by orthology.

[Reactions]
  2-Oxoadipate => Glutaryl-CoA. 2-Oxoadipate + CoA + NAD+ <=> Glutaryl-CoA + CO2 + NADH + H+ (R01933, EC 1.2.1.-). Catalysed by dihydrolipoyl dehydrogenase: lpdA (LF888_01170), lpdA (LF888_02520); 2-oxoglutarate dehydrogenase E2 component (dihydrolipoamide succinyltransferase): odhB (LF888_06320).
  Crotonoyl-CoA => (S)-3-Hydroxybutanoyl-CoA. (S)-3-Hydroxybutanoyl-CoA <=> Crotonoyl-CoA + H2O (R03026, EC 4.2.1.17). Catalysed by 3-hydroxyacyl-CoA dehydrogenase / enoyl-CoA hydratase / 3-hydroxybutyryl-CoA epimerase: LF888_04620.
  (S)-3-Hydroxybutanoyl-CoA => Acetoacetyl-CoA. (S)-3-Hydroxybutanoyl-CoA + NAD+ <=> Acetoacetyl-CoA + NADH + H+ (R01975, EC 1.1.1.35). Catalysed by 3-hydroxyacyl-CoA dehydrogenase / enoyl-CoA hydratase / 3-hydroxybutyryl-CoA epimerase: LF888_04620.
  Acetoacetyl-CoA => Acetyl-CoA. 2 Acetyl-CoA <=> CoA + Acetoacetyl-CoA (R00238, EC 2.3.1.9). Catalysed by acetyl-CoA C-acetyltransferase: LF888_01030.

The pathway described above: Tryptophan metabolism - Candidatus Megaera endosymbiont of Mesostigma viride
KEGG pathway menm00380
Class: Metabolism > Amino acid metabolism
